A KEGG organism pathway
Organism: Paramormyrops kingsleyae (Eukaryotes > Animals > Fishes > other Teleostei)
Derived from the reference map by orthology, which does not show that the pathway is active here.

Reaction sequence 1:
1. D-Fructose 6-phosphate => D-Glucosamine 6-phosphate. L-Glutamine + D-Fructose 6-phosphate <=> L-Glutamate + D-Glucosamine 6-phosphate (R00768, EC 2.6.1.16). Catalysed by glutamine---fructose-6-phosphate transaminase (isomerizing): gfpt1 (111838820), gfpt2 (111855475).
2. D-Glucosamine 6-phosphate => N-Acetyl-D-glucosamine 6-phosphate. Acetyl-CoA + D-Glucosamine 6-phosphate <=> CoA + N-Acetyl-D-glucosamine 6-phosphate (R02058, EC 2.3.1.4). Catalysed by glucosamine-phosphate N-acetyltransferase: gnpnat1 (111836497).
3. N-Acetyl-D-glucosamine 6-phosphate <=> N-Acetyl-alpha-D-glucosamine 1-phosphate (R08193, EC 5.4.2.3). Catalysed by phosphoacetylglucosamine mutase: pgm3 (111851573).
4. N-Acetyl-alpha-D-glucosamine 1-phosphate => UDP-N-acetyl-alpha-D-glucosamine. UTP + N-Acetyl-alpha-D-glucosamine 1-phosphate <=> Diphosphate + UDP-N-acetyl-alpha-D-glucosamine (R00416, EC 2.7.7.23). Catalysed by UDP-N-acetylglucosamine/UDP-N-acetylgalactosamine diphosphorylase: uap1 (111834789), 111841032, uap1l1 (111849851).

Reaction sequence 2:
1. alpha-D-Glucose => alpha-D-Glucose 6-phosphate. ATP + alpha-D-Glucose <=> ADP + alpha-D-Glucose 6-phosphate (R01786, EC 2.7.1.1, 2.7.1.2). Catalysed by hexokinase: hk2 (111844138), 111849029, hkdc1 (111852838); glucokinase: gck (111861171).
2. alpha-D-Glucose 6-phosphate <=> D-Glucose 1-phosphate. D-Glucose 1-phosphate <=> alpha-D-Glucose 6-phosphate (R00959, EC 5.4.2.2). Catalysed by phosphoglucomutase: pgm1 (111834826); phosphoglucomutase / phosphopentomutase: pgm2 (111853060).
3. D-Glucose 1-phosphate <=> UDP-glucose. UTP + D-Glucose 1-phosphate <=> Diphosphate + UDP-glucose (R00289, EC 2.7.7.9). Catalysed by UTP--glucose-1-phosphate uridylyltransferase: 111850772, ugp2b (111859573).

Reaction sequence 3:
1. D-Mannose => D-Mannose 6-phosphate. ATP + D-Mannose <=> ADP + D-Mannose 6-phosphate (R01326, EC 2.7.1.1). Catalysed by hexokinase: hk2, 111849029, hkdc1.
2. D-Mannose 6-phosphate <=> D-Mannose 1-phosphate (R01818, EC 5.4.2.8). Catalysed by phosphomannomutase: pmm2 (111839906), pmm1 (111845200).
3. D-Mannose 1-phosphate <=> GDP-mannose. GTP + D-Mannose 1-phosphate <=> Diphosphate + GDP-mannose (R00885, EC 2.7.7.13). Catalysed by mannose-1-phosphate guanylyltransferase: gmppb (111843614), gmppaa (111858329).

Reaction sequence 4:
1. alpha-D-Galactose => alpha-D-Galactose 1-phosphate. ATP + alpha-D-Galactose <=> ADP + alpha-D-Galactose 1-phosphate (R01092, EC 2.7.1.6). Catalysed by galactokinase: galk1 (111833189).
2. alpha-D-Galactose 1-phosphate <=> UDP-alpha-D-galactose. UDP-glucose + alpha-D-Galactose 1-phosphate <=> D-Glucose 1-phosphate + UDP-alpha-D-galactose (R00955, EC 2.7.7.12). Catalysed by UDPglucose--hexose-1-phosphate uridylyltransferase: galt (111842218).

Reaction sequence 5:
1. L-Fucose => L-Fucose 1-phosphate. ATP + L-Fucose <=> ADP + L-Fucose 1-phosphate (R03161, EC 2.7.1.52). Catalysed by fucokinase: fcsk (111841211).
2. L-Fucose 1-phosphate <=> GDP-L-fucose. GTP + L-Fucose 1-phosphate <=> Diphosphate + GDP-L-fucose (R01951, EC 2.7.7.30). Catalysed by fucose-1-phosphate guanylyltransferase: fpgt (111855206).

Reaction sequence 6 (genes listed for only part of it):
1. UDP-glucose => UDP-glucuronate. UDP-glucose + H2O + 2 NAD+ <=> UDP-glucuronate + 2 NADH + 2 H+ (R00286, EC 1.1.1.22). Catalysed by UDPglucose 6-dehydrogenase: 111853025, ugdh (111853079).
2. UDP-glucuronate => UDP-D-xylose. UDP-glucuronate <=> UDP-D-xylose + CO2 (R01384, EC 4.1.1.35). Catalysed by UDP-glucuronate decarboxylase: uxs1 (111832776).
3. UDP-D-xylose <=> UDP-L-arabinose. Reaction R01473. No gene is listed for this step.

Further reactions:
* N-Acetyl-alpha-D-galactosamine 1-phosphate <=> UDP-N-acetyl-D-galactosamine. UTP + N-Acetyl-alpha-D-galactosamine 1-phosphate <=> Diphosphate + UDP-N-acetyl-D-galactosamine (R10183, EC 2.7.7.83). Catalysed by UDP-N-acetylglucosamine/UDP-N-acetylgalactosamine diphosphorylase: uap1, 111841032, uap1l1.
* N-Acetyl-D-glucosamine => N-Acetyl-D-glucosamine 6-phosphate. ATP + N-Acetyl-D-glucosamine <=> ADP + N-Acetyl-D-glucosamine 6-phosphate (R01201, EC 2.7.1.59). Catalysed by N-acetylglucosamine kinase: nagk (111857381).
* D-Fructose 6-phosphate <=> D-Mannose 6-phosphate. D-Mannose 6-phosphate <=> D-Fructose 6-phosphate (R00772, EC 5.3.1.8). Catalysed by mannose-6-phosphate isomerase: mpi (111857405).
* UDP-glucose <=> UDP-alpha-D-galactose (R00291, EC 5.1.3.2). Catalysed by UDP-glucose 4-epimerase: gale (111838772).
* D-Glucuronate => D-Glucuronate 1-phosphate. ATP + D-Glucuronate <=> ADP + D-Glucuronate 1-phosphate (R01476, EC 2.7.1.43). Catalysed by glucuronokinase: gkup (111833776).
* D-Glucosamine 6-phosphate => D-Fructose 6-phosphate. D-Glucosamine 6-phosphate + H2O <=> D-Fructose 6-phosphate + Ammonia (R00765, EC 3.5.99.6). Catalysed by glucosamine-6-phosphate deaminase: gnpda1 (111833358), gnpda2 (111849391).
* UDP-N-acetyl-alpha-D-glucosamine => Chitin. UDP-N-acetyl-alpha-D-glucosamine + Chitin <=> UDP + Chitin (R02335, EC 2.4.1.16). Catalysed by chitin synthase: chs1 (111852797), 111852837.
* Chitin => N-Acetyl-D-glucosamine. Chitin + H2O <=> N-Acetyl-D-glucosamine + Chitin (R01206, EC 3.2.1.14). Catalysed by chitinase: 111834312, 111834340, 111834377, 111835908, 111835909, 111836719, 111842343.
* N-Acetyl-D-glucosamine <=> N-Acetyl-D-mannosamine (R01207, EC 5.1.3.8). Catalysed by N-acylglucosamine 2-epimerase: renbp (111857085).
* N-Acetyl-D-mannosamine => N-Acetyl-D-mannosamine 6-phosphate. ATP + N-Acetyl-D-mannosamine <=> ADP + N-Acetyl-D-mannosamine 6-phosphate (R02705, EC 2.7.1.60). Catalysed by bifunctional UDP-N-acetylglucosamine 2-epimerase / N-acetylmannosamine kinase: gne (111835493).
* N-Acetyl-D-glucosamine 6-phosphate => D-Glucosamine 6-phosphate. N-Acetyl-D-glucosamine 6-phosphate + H2O <=> D-Glucosamine 6-phosphate + Acetate (R02059, EC 3.5.1.25). Catalysed by N-acetylglucosamine-6-phosphate deacetylase: amdhd2 (111836940).
* D-Glucosamine => D-Glucosamine 6-phosphate. ATP + D-Glucosamine <=> ADP + D-Glucosamine 6-phosphate (R01961, EC 2.7.1.1). Catalysed by hexokinase: hk2, 111849029, hkdc1.
* Chitin => Chitobiose. Chitin + H2O <=> Chitobiose + Chitin (R02334, EC 3.2.1.14). Catalysed by chitinase: 111834312, 111834340, 111834377, 111835908, 111835909, 111836719, 111842343.
* Chitobiose => N-Acetyl-D-glucosamine. Chitobiose + H2O <=> 2 N-Acetyl-D-glucosamine (R00022, EC 3.2.1.52). Catalysed by hexosaminidase: hexb (111849898).
* alpha-D-Glucose 6-phosphate <=> beta-D-Fructose 6-phosphate (R02740, EC 5.3.1.9). Catalysed by glucose-6-phosphate isomerase: 111848195, 111861206.
* alpha-D-Glucose 6-phosphate <=> D-Fructose 6-phosphate (R13199, EC 5.3.1.9). Catalysed by glucose-6-phosphate isomerase: 111848195, 111861206.
* D-Fructose => D-Fructose 6-phosphate. ATP + D-Fructose <=> ADP + D-Fructose 6-phosphate (R00760, EC 2.7.1.1). Catalysed by hexokinase: hk2, 111849029, hkdc1.
* N-Acetyl-D-galactosamine => N-Acetyl-alpha-D-galactosamine 1-phosphate. N-Acetyl-D-galactosamine + ATP <=> N-Acetyl-alpha-D-galactosamine 1-phosphate + ADP (R08967, EC 2.7.1.157). Catalysed by N-acetylgalactosamine kinase: galk2 (111846659).

This pathway is Amino sugar and nucleotide sugar metabolism - Paramormyrops kingsleyae.
KEGG pathway pki00520
Class: Metabolism > Glycan biosynthesis and metabolism

Modules complete in this genome:
* UDP-Glc biosynthesis, Glc => UDP-Glc (M00549)
* UDP-Gal biosynthesis, Gal => UDP-Gal (M00554)
* UDP-GlcNAc biosynthesis, eukaryotes, Fru-6P => UDP-GlcNAc (M00892)
* UDP-GlcNAc biosynthesis, GlcNAc => UDP-GlcNAc (M01003)
* GDP-Man biosynthesis, Man => GDP-Man (M01015)
* GDP-L-Fuc biosynthesis, L-Fuc => GDP-L-Fuc (M01001)
* GDP-Man biosynthesis, Fru-6P => GDP-Man (M01000)
